UDP-4-deoxy-4-formamido-beta-L-arabinose biosynthesis in Pseudomonas multiresinivorans

Class: Nucleotide-sugar biosynthesis. Proteins placed by automatic annotation (unreviewed entries).

Sub-pathway: UDP-4-deoxy-4-formamido-beta-L-arabinose from UDP-alpha-D-glucuronate
Step 1 of 3: UDP-glucuronic acid oxidase (UDP-4-keto-hexauronic acid decarboxylating) (EC 1.1.1.305); UDP-4-amino-4-deoxy-L-arabinose formyltransferase (EC 2.1.2.13). Genes: arnA (G4G71_27470, A0A7Z3GTP4)
  UDP-alpha-D-glucuronate + NAD(+) = UDP-beta-L-threo-pentopyranos-4-ulose + CO2 + NADH [RHEA:24702]
  UDP-4-amino-4-deoxy-beta-L-arabinose + (6R)-10-formyltetrahydrofolate = UDP-4-deoxy-4-formamido-beta-L-arabinose + (6S)-5,6,7,8-tetrahydrofolate + H(+) [RHEA:24706]
Step 2 of 3: UDP-4-amino-4-deoxy-L-arabinose aminotransferase (EC 2.6.1.87). Genes: arnB (G4G71_27460, A0A7Z3GST8)
  UDP-4-amino-4-deoxy-beta-L-arabinose + 2-oxoglutarate = UDP-beta-L-threo-pentopyranos-4-ulose + L-glutamate [RHEA:24710]
